Organism: Punica granatum
Source: MapMan bin assignment (PLAZA 5.0)

Genes assigned to this bin (2):
- PGR031G2636
- PGR119G0475

MapMan bin: RNA biosynthesis > RNA polymerase II-dependent transcription > transcription initiation > TATA box-binding protein (TBP) regulation > NC2 regulator heterodimer > component alpha
Identifier: 15.3.3.6.1.1
Parent bin: RNA biosynthesis > RNA polymerase II-dependent transcription > transcription initiation > TATA box-binding protein (TBP) regulation > NC2 regulator heterodimer
